Pathway: Sphingolipid metabolism - Mycobacterium tuberculosis H37Rv
KEGG pathway mtu00600
Organism: Mycobacterium tuberculosis H37Rv (Prokaryotes > Bacteria > Actinomycetota > Mycobacterium)
Projected from a reference pathway through KEGG orthologs, so not all of it need apply to this organism.
Class: Metabolism > Lipid metabolism

Reactions
* N-Acylsphingosine => Sphingosine. N-Acylsphingosine + H2O <=> Fatty acid + Sphingosine (R01494, EC 3.5.1.23). Catalysed by neutral ceramidase: Rv0669c.
* Dihydroceramide => Sphinganine. Dihydroceramide + H2O <=> Fatty acid + Sphinganine (R06518, EC 3.5.1.23). Catalysed by neutral ceramidase: Rv0669c.
* Phytoceramide => Phytosphingosine. Phytoceramide + H2O <=> Fatty acid + Phytosphingosine (R06528, EC 3.5.1.23). Catalysed by neutral ceramidase: Rv0669c.
